AGORA2 Leptotrichia buccalis C 1013 b: Fatty acid synthesis
Organism: Leptotrichia buccalis C 1013 b
93 reactions and 5 genes.
Reactions are grouped by the subsystem they have in other AGORA2 strains.

1. 3-oxoacyl-[acyl-carrier-protein] synthase (n-C10:0) (3OAS100), EC 2.3.1.41
   H+ + Malonyl-[acyl-carrier protein] + Octanoyl-ACP (n-C8:0ACP) → 3-Oxodecanoyl-[acyl-carrier protein] + acyl carrier protein + CO2  (cytoplasm)
   Genes: g.1972.peg.79 and g.1972.peg.1191
   MetaNetX MNXR81380

2. 3-oxoacyl-[acyl-carrier-protein] reductase (n-C10:0) (3OAR100), EC 1.1.1.100
   3-Oxodecanoyl-[acyl-carrier protein] + H+ + NADPH ⇌ (R)-3-Hydroxydecanoyl-[acyl-carrier protein] + NADP+  (cytoplasm)
   Genes: g.1972.peg.805 or g.1972.peg.1186
   MetaNetX MNXR68183

3. acyl-[acyl-carrier-protein] synthetase  (n-C12:0) (AACPS7), EC 6.2.1.20
   acyl carrier protein + ATP + laurate → AMP + Dodecanoyl-ACP (n-C12:0ACP) + Diphosphate  (cytoplasm)
   MetaNetX MNXR54932

4. 3-oxoacyl-[acyl-carrier-protein] synthase (n-C14:0) (3OAS140), EC 2.3.1.41
   Dodecanoyl-ACP (n-C12:0ACP) + H+ + Malonyl-[acyl-carrier protein] → 3-Oxotetradecanoyl-[acyl-carrier protein] + acyl carrier protein + CO2  (cytoplasm)
   Genes: g.1972.peg.1191 and g.1972.peg.79
   MetaNetX MNXR81382

5. 3-oxoacyl-[acyl-carrier-protein] reductase (n-C14:0) (3OAR140), EC 1.1.1.100
   3-Oxotetradecanoyl-[acyl-carrier protein] + H+ + NADPH ⇌ (R)-3-Hydroxytetradecanoyl-[acyl-carrier protein] + NADP+  (cytoplasm)
   Genes: g.1972.peg.1186 or g.1972.peg.805
   MetaNetX MNXR68185

6. 10-methyl-undecanoyl-ACPmalonyl-[acyl-carrier-protein] C-acyltransferase (decarboxylating) (3OAS10M11), EC 2.3.1.41
   10-methyl-undecanoyl-ACP + H+ + Malonyl-[acyl-carrier protein] → 12-methyl-3-oxo-tridecanoyl-ACP + acyl carrier protein + CO2  (cytoplasm)
   Genes: g.1972.peg.1191 and g.1972.peg.79
   MetaNetX MNXR47572

7. 12-methyl-3-oxo-tridecanoyl-ACPNADP+ oxidoreductase (3OAR12M13), EC 1.1.1.100
   12-methyl-3-oxo-tridecanoyl-ACP + H+ + NADPH ⇌ 12-methyl-3-hydroxy-tridecanoyl-ACP + NADP+  (cytoplasm)
   Genes: g.1972.peg.805 or g.1972.peg.1186
   MetaNetX MNXR27700

8. 3-oxoacyl-[acyl-carrier-protein] synthase (n-C12:0) (3OAS120), EC 2.3.1.41
   Decanoyl-ACP (n-C10:0ACP) + H+ + Malonyl-[acyl-carrier protein] → 3-Oxododecanoyl-[acyl-carrier protein] + acyl carrier protein + CO2  (cytoplasm)
   Genes: g.1972.peg.79 and g.1972.peg.1191
   MetaNetX MNXR81381

9. 3-oxoacyl-[acyl-carrier-protein] reductase (n-C12:0) (3OAR120), EC 1.1.1.100
   3-Oxododecanoyl-[acyl-carrier protein] + H+ + NADPH ⇌ (R)-3-Hydroxydodecanoyl-[acyl-carrier protein] + NADP+  (cytoplasm)
   Genes: g.1972.peg.805 or g.1972.peg.1186
   MetaNetX MNXR68184

10. 3-oxoacyl-[acyl-carrier-protein] synthase (n-C12:1) (3OAS121), EC 2.3.1.41
   cis-dec-3-enoyl-[acyl-carrier protein] (n-C10:1) + H+ + Malonyl-[acyl-carrier protein] → 3-oxo-cis-dodec-5-enoyl-[acyl-carrier protein] + acyl carrier protein + CO2  (cytoplasm)

11. 12-methyl-tridecanoyl-ACPmalonyl-[acyl-carrier-protein] C-acyltransferase (decarboxylating) (3OAS12M13), EC 2.3.1.41
   12-methyl-tridecanoyl-ACP + H+ + Malonyl-[acyl-carrier protein] → 14-methyl-3-oxo-pentadecanoyl-ACP + acyl carrier protein + CO2  (cytoplasm)
   Genes: g.1972.peg.1191 and g.1972.peg.79
   MetaNetX MNXR47573

12. 14-methyl-3-oxo-pentadecanoyl-ACPNADP+ oxidoreductase (3OAR14M15), EC 1.1.1.100
   14-methyl-3-oxo-pentadecanoyl-ACP + H+ + NADPH ⇌ 14-methyl-3-hydroxy-pentadecanoyl-ACP + NADP+  (cytoplasm)
   Genes: g.1972.peg.805 or g.1972.peg.1186
   MetaNetX MNXR27704

13. 3-oxoacyl-[acyl-carrier-protein] synthase (n-C16:0) (3OAS160), EC 2.3.1.41
   H+ + Malonyl-[acyl-carrier protein] + Myristoyl-ACP (n-C14:0ACP) → 3-Oxohexadecanoyl-[acyl-carrier protein] + acyl carrier protein + CO2  (cytoplasm)
   Genes: g.1972.peg.1191 and g.1972.peg.79
   MetaNetX MNXR81383

14. 3-oxoacyl-[acyl-carrier-protein] reductase (n-C16:0) (3OAR160), EC 1.1.1.100
   3-Oxohexadecanoyl-[acyl-carrier protein] + H+ + NADPH ⇌ R-3-hydroxypalmitoyl-[acyl-carrier protein] + NADP+  (cytoplasm)
   Genes: g.1972.peg.1186 or g.1972.peg.805
   MetaNetX MNXR68186

15. 3-oxoacyl-[acyl-carrier-protein] synthase (n-C16:1) (3OAS161), EC 2.3.1.41
   H+ + Malonyl-[acyl-carrier protein] + cis-tetradec-7-enoyl-[acyl-carrier protein] (n-C14:1) → 3-oxo-cis-palm-9-eoyl-[acyl-carrier protein] + acyl carrier protein + CO2  (cytoplasm)

16. 3-oxoacyl-[acyl-carrier-protein] synthase (n-C18:0) (3OAS180), EC 2.3.1.41
   H+ + Malonyl-[acyl-carrier protein] + Palmitoyl-ACP (n-C16:0ACP) → 3-Oxooctadecanoyl-[acyl-carrier protein] + acyl carrier protein + CO2  (cytoplasm)
   Genes: g.1972.peg.1191 and g.1972.peg.79
   MetaNetX MNXR79893

17. 3-oxoacyl-[acyl-carrier-protein] reductase (n-C18:0) (3OAR180), EC 1.1.1.100
   3-Oxooctadecanoyl-[acyl-carrier protein] + H+ + NADPH ⇌ (R)-3-Hydroxyoctadecanoyl-[acyl-carrier protein] + NADP+  (cytoplasm)
   Genes: g.1972.peg.805 or g.1972.peg.1186
   MetaNetX MNXR27735

18. 3-oxoacyl-[acyl-carrier-protein] synthase (n-C18:1) (3OAS181), EC 2.3.1.41
   H+ + cis-hexadec-9-enoyl-[acyl-carrier protein] (n-C16:1) + Malonyl-[acyl-carrier protein] → 3-oxo-cis-vacc-11-enoyl-[acyl-carrier protein] + acyl carrier protein + CO2  (cytoplasm)

19. 2-methylpropionyl-ACPmalonyl-[acyl-carrier-protein] C-acyltransferase (decarboxylating) (3OAS2M3), EC 2.3.1.41
   2-methylpropionyl-ACP,isobutyryl-ACP + H+ + Malonyl-[acyl-carrier protein] → 4-methyl-3-oxo-pentanoyl-ACP + acyl carrier protein + CO2  (cytoplasm)
   Genes: g.1972.peg.1191 and g.1972.peg.79
   MetaNetX MNXR47568

20. 4-methyl-3-oxo-pentanoyl-ACPNADP+ oxidoreductase (3OAR4M5), EC 1.1.1.100
   4-methyl-3-oxo-pentanoyl-ACP + H+ + NADPH ⇌ 4-methyl-3-hydroxy-pentanoyl-ACP + NADP+  (cytoplasm)
   Genes: g.1972.peg.805 or g.1972.peg.1186
   MetaNetX MNXR27684

21. 3-methylbutanoyl-ACPmalonyl-[acyl-carrier-protein] C-acyltransferase (decarboxylating) (3OAS3M4), EC 2.3.1.41
   3-methylbutanoyl-ACP,isovaleryl-ACP + H+ + Malonyl-[acyl-carrier protein] → 5-methyl-3-oxo-hexanoyl-ACP + acyl carrier protein + CO2  (cytoplasm)
   Genes: g.1972.peg.1191 and g.1972.peg.79
   MetaNetX MNXR47561

22. 5-methyl-3-oxo-hexanoyl-ACPNADP+ oxidoreductase (3OAR5M6), EC 1.1.1.100
   5-methyl-3-oxo-hexanoyl-ACP + H+ + NADPH ⇌ 5-methyl-3-hydroxy-hexanoyl-ACP + NADP+  (cytoplasm)
   Genes: g.1972.peg.1186 or g.1972.peg.805
   MetaNetX MNXR27659

23. 5-methyl-3-hydroxy-hexanoyl-ACP hydro-lyase (3HAD5M6), EC 4.2.1.59
   5-methyl-3-hydroxy-hexanoyl-ACP → 5-methyl-trans-hex-2-enoyl-ACP + H2O  (cytoplasm)
   MetaNetX MNXR27660

24. 5-methyl-trans-hex-2-enoyl-ACPNAD+ oxidoreductase (A-specific) (EAR5M6x), EC 1.3.1.9
   5-methyl-trans-hex-2-enoyl-ACP + H+ + NADH → 5-methyl-hexanoyl-ACP + NAD+  (cytoplasm)
   MetaNetX MNXR27713

25. 5-methyl-hexanoyl-ACPmalonyl-[acyl-carrier-protein] C-acyltransferase (decarboxylating) (3OAS5M6), EC 2.3.1.41
   5-methyl-hexanoyl-ACP + H+ + Malonyl-[acyl-carrier protein] → 7-methyl-3-oxo-octanoyl-ACP + acyl carrier protein + CO2  (cytoplasm)
   Genes: g.1972.peg.1191 and g.1972.peg.79
   MetaNetX MNXR47562

26. 7-methyl-3-oxo-octanoyl-ACPNADP+ oxidoreductase (3OAR7M8), EC 1.1.1.100
   7-methyl-3-oxo-octanoyl-ACP + H+ + NADPH ⇌ 7-methyl-3-hydroxy-octanoyl-ACP + NADP+  (cytoplasm)
   Genes: g.1972.peg.805 or g.1972.peg.1186
   MetaNetX MNXR27663

27. 7-methyl-3-hydroxy-octanoyl-ACP hydro-lyase (3HAD7M8), EC 4.2.1.59
   7-methyl-3-hydroxy-octanoyl-ACP → 7-methyl-trans-oct-2-enoyl-ACP + H2O  (cytoplasm)
   MetaNetX MNXR27664

28. 7-methyl-trans-oct-2-enoyl-ACPNAD+ oxidoreductase (A-specific) (EAR7M8x), EC 1.3.1.9
   7-methyl-trans-oct-2-enoyl-ACP + H+ + NADH → 7-methyl-octanoyl-ACP + NAD+  (cytoplasm)
   MetaNetX MNXR27714

29. 7-methyl-octanoyl-ACPmalonyl-[acyl-carrier-protein] C-acyltransferase (decarboxylating) (3OAS7M8), EC 2.3.1.41
   7-methyl-octanoyl-ACP + H+ + Malonyl-[acyl-carrier protein] → 9-methyl-3-oxo-decanoyl-ACP + acyl carrier protein + CO2  (cytoplasm)
   Genes: g.1972.peg.1191 and g.1972.peg.79
   MetaNetX MNXR47563

30. 9-methyl-3-oxo-decanoyl-ACPNADP+ oxidoreductase (3OAR9M10), EC 1.1.1.100
   9-methyl-3-oxo-decanoyl-ACP + H+ + NADPH ⇌ 9-methyl-3-hydroxy-decanoyl-ACP + NADP+  (cytoplasm)
   Genes: g.1972.peg.805 or g.1972.peg.1186
   MetaNetX MNXR27667

31. 9-methyl-3-hydroxy-decanoyl-ACP hydro-lyase (3HAD9M10), EC 4.2.1.59
   9-methyl-3-hydroxy-decanoyl-ACP → 9-methyl-trans-dec-2-enoyl-ACP + H2O  (cytoplasm)
   MetaNetX MNXR27668

32. 9-methyl-trans-dec-2-enoyl-ACPNAD+ oxidoreductase (A-specific) (EAR9M10x), EC 1.3.1.9
   9-methyl-trans-dec-2-enoyl-ACP + H+ + NADH → 9-methyl-decanoyl-ACP + NAD+  (cytoplasm)
   MetaNetX MNXR27715

33. 9-methyl-decanoyl-ACPmalonyl-[acyl-carrier-protein] C-acyltransferase (decarboxylating) (3OAS9M10), EC 2.3.1.41
   9-methyl-decanoyl-ACP + H+ + Malonyl-[acyl-carrier protein] → 11-methyl-3-oxo-dodecanoyl-ACP + acyl carrier protein + CO2  (cytoplasm)
   Genes: g.1972.peg.1191 and g.1972.peg.79
   MetaNetX MNXR47564

34. 11-methyl-3-oxo-dodecanoyl-ACPNADP+ oxidoreductase (3OAR11M12), EC 1.1.1.100
   11-methyl-3-oxo-dodecanoyl-ACP + H+ + NADPH ⇌ 11-methyl-3-hydroxy-dodecanoyl-ACP + NADP+  (cytoplasm)
   Genes: g.1972.peg.805 or g.1972.peg.1186
   MetaNetX MNXR27671

35. 11-methyl-3-hydroxy-dodecanoyl-ACP hydro-lyase (3HAD11M12), EC 4.2.1.59
   11-methyl-3-hydroxy-dodecanoyl-ACP → 11-methyl-trans-dodec-2-enoyl-ACP + H2O  (cytoplasm)
   MetaNetX MNXR27672

36. 11-methyl-trans-dodec-2-enoyl-ACPNAD+ oxidoreductase (A-specific) (EAR11M12x), EC 1.3.1.9
   11-methyl-trans-dodec-2-enoyl-ACP + H+ + NADH → 11-methyl-dodecanoyl-ACP + NAD+  (cytoplasm)
   MetaNetX MNXR27716

37. 11-methyl-dodecanoyl-ACPmalonyl-[acyl-carrier-protein] C-acyltransferase (decarboxylating) (3OAS11M12), EC 2.3.1.41
   11-methyl-dodecanoyl-ACP + H+ + Malonyl-[acyl-carrier protein] → 13-methyl-3-oxo-tetra-decanoyl-ACP + acyl carrier protein + CO2  (cytoplasm)
   Genes: g.1972.peg.1191 and g.1972.peg.79
   MetaNetX MNXR47565

38. 13-methyl-3-oxo-tetra-decanoyl-ACPNADP+ oxidoreductase (3OAR13M14), EC 1.1.1.100
   13-methyl-3-oxo-tetra-decanoyl-ACP + H+ + NADPH ⇌ 13-methyl-3-hydroxy-tetra-decanoyl-ACP + NADP+  (cytoplasm)
   Genes: g.1972.peg.805 or g.1972.peg.1186
   MetaNetX MNXR27675

39. 13-methyl-3-hydroxy-tetra-decanoyl-ACP hydro-lyase (3HAD13M14), EC 4.2.1.59
   13-methyl-3-hydroxy-tetra-decanoyl-ACP → 13-methyl-trans-tetra-dec-2-enoyl-ACP + H2O  (cytoplasm)
   MetaNetX MNXR27676

40. 13-methyl-trans-tetra-dec-2-enoyl-ACPNAD+ oxidoreductase (A-specific) (EAR13M14x), EC 1.3.1.9
   13-methyl-trans-tetra-dec-2-enoyl-ACP + H+ + NADH → 13-methyl-tetra-decanoyl-ACP + NAD+  (cytoplasm)
   MetaNetX MNXR27717

41. 13-methyl-tetra-decanoyl-ACPmalonyl-[acyl-carrier-protein] C-acyltransferase (decarboxylating) (3OAS13M14), EC 2.3.1.41
   13-methyl-tetra-decanoyl-ACP + H+ + Malonyl-[acyl-carrier protein] → 15-methyl-3-oxo-hexa-decanoyl-ACP + acyl carrier protein + CO2  (cytoplasm)
   Genes: g.1972.peg.79 and g.1972.peg.1191
   MetaNetX MNXR47566

42. 15-methyl-3-oxo-hexa-decanoyl-ACPNADP+ oxidoreductase (3OAR15M16), EC 1.1.1.100
   15-methyl-3-oxo-hexa-decanoyl-ACP + H+ + NADPH ⇌ 15-methyl-3-hydroxy-hexa-decanoyl-ACP + NADP+  (cytoplasm)
   Genes: g.1972.peg.805 or g.1972.peg.1186
   MetaNetX MNXR27679

43. 15-methyl-3-hydroxy-hexa-decanoyl-ACP hydro-lyase (3HAD15M16), EC 4.2.1.59
   15-methyl-3-hydroxy-hexa-decanoyl-ACP → 15-methyl-trans-hexa-dec-2-enoyl-ACP + H2O  (cytoplasm)
   MetaNetX MNXR27680

44. 15-methyl-trans-hexa-dec-2-enoyl-ACPNAD+ oxidoreductase (A-specific) (EAR15M16x), EC 1.3.1.9
   15-methyl-trans-hexa-dec-2-enoyl-ACP + H+ + NADH → 15-methyl-hexa-decanoyl-ACP + NAD+  (cytoplasm)
   MetaNetX MNXR27718

45. 4-methyl-3-oxo-hexanoyl-ACPmalonyl-[acyl-carrier-protein] C-acyltransferase (decarboxylating) (3OAS4M3O6), EC 2.3.1.41
   2-methylbutanoyl-ACP,2-methylbutyryl-ACP + H+ + Malonyl-[acyl-carrier protein] → 4-methyl-3-oxo-hexanoyl-ACP + acyl carrier protein + CO2  (cytoplasm)
   Genes: g.1972.peg.1191 and g.1972.peg.79
   MetaNetX MNXR47554

46. 4-methyl-3-oxo-hexanoyl-ACPNADP+ oxidoreductase (3OAR4M6), EC 1.1.1.100
   4-methyl-3-oxo-hexanoyl-ACP + H+ + NADPH ⇌ 4-methyl-3-hydroxy-hexanoyl-ACP + NADP+  (cytoplasm)
   Genes: g.1972.peg.1186 or g.1972.peg.805
   MetaNetX MNXR27634

47. 4-methyl-3-hydroxy-hexanoyl-ACP hydro-lyase (3HAD4M6), EC 4.2.1.59
   4-methyl-3-hydroxy-hexanoyl-ACP → 4-methyl-trans-hex-2-enoyl-ACP + H2O  (cytoplasm)
   MetaNetX MNXR27635

48. 4-methyl-trans-hex-2-enoyl-ACPNAD+ oxidoreductase (A-specific) (EAR4M6x), EC 1.3.1.9
   4-methyl-trans-hex-2-enoyl-ACP + H+ + NADH → 4-methyl-hexanoyl-ACP + NAD+  (cytoplasm)
   MetaNetX MNXR27707

49. 4-methyl-hexanoyl-ACPmalonyl-[acyl-carrier-protein] C-acyltransferase (decarboxylating) (3OAS4M6), EC 2.3.1.41
   4-methyl-hexanoyl-ACP + H+ + Malonyl-[acyl-carrier protein] → 6-methyl-3-oxo-octanoyl-ACP + acyl carrier protein + CO2  (cytoplasm)
   Genes: g.1972.peg.79 and g.1972.peg.1191
   MetaNetX MNXR47555

50. 6-methyl-3-oxo-octanoyl-ACPNADP+ oxidoreductase (3OAR6M8), EC 1.1.1.100
   6-methyl-3-oxo-octanoyl-ACP + H+ + NADPH ⇌ 6-methyl-3-hydroxy-octanoyl-ACP + NADP+  (cytoplasm)
   Genes: g.1972.peg.805 or g.1972.peg.1186
   MetaNetX MNXR27638

51. 6-methyl-3-hydroxy-octanoyl-ACP hydro-lyase (3HAD6M8), EC 4.2.1.59
   6-methyl-3-hydroxy-octanoyl-ACP → 6-methyl-trans-oct-2-enoyl-ACP + H2O  (cytoplasm)
   MetaNetX MNXR27639

52. 6-methyl-trans-oct-2-enoyl-ACPNAD+ oxidoreductase (A-specific) (EAR6M8x), EC 1.3.1.9
   6-methyl-trans-oct-2-enoyl-ACP + H+ + NADH → 6-methyl-octanoyl-ACP + NAD+  (cytoplasm)
   MetaNetX MNXR27708

53. 6-methyl-octanoyl-ACPmalonyl-[acyl-carrier-protein] C-acyltransferase (decarboxylating) (3OAS6M8), EC 2.3.1.41
   6-methyl-octanoyl-ACP + H+ + Malonyl-[acyl-carrier protein] → 8-methyl-3-oxo-decanoyl-ACP + acyl carrier protein + CO2  (cytoplasm)
   Genes: g.1972.peg.1191 and g.1972.peg.79
   MetaNetX MNXR47556

54. 8-methyl-3-oxo-decanoyl-ACPNADP+ oxidoreductase (3OAR8M10), EC 1.1.1.100
   8-methyl-3-oxo-decanoyl-ACP + H+ + NADPH ⇌ 8-methyl-3-hydroxy-decanoyl-ACP + NADP+  (cytoplasm)
   Genes: g.1972.peg.805 or g.1972.peg.1186
   MetaNetX MNXR27642

55. 8-methyl-3-hydroxy-decanoyl-ACP hydro-lyase (3HAD8M10), EC 4.2.1.59
   8-methyl-3-hydroxy-decanoyl-ACP → 8-methyl-trans-dec-2-enoyl-ACP + H2O  (cytoplasm)
   MetaNetX MNXR27643

56. 8-methyl-trans-dec-2-enoyl-ACPNAD+ oxidoreductase (A-specific) (EAR8M10x), EC 1.3.1.9
   8-methyl-trans-dec-2-enoyl-ACP + H+ + NADH → 8-methyl-decanoyl-ACP + NAD+  (cytoplasm)
   MetaNetX MNXR27709

57. 8-methyl-decanoyl-ACPmalonyl-[acyl-carrier-protein] C-acyltransferase (decarboxylating) (3OAS8M10), EC 2.3.1.41
   8-methyl-decanoyl-ACP + H+ + Malonyl-[acyl-carrier protein] → 10-methyl-3-oxo-dodecanoyl-ACP + acyl carrier protein + CO2  (cytoplasm)
   Genes: g.1972.peg.79 and g.1972.peg.1191
   MetaNetX MNXR47557

58. 10-methyl-3-oxo-dodecanoyl-ACPNADP+ oxidoreductase (3OAR10M12), EC 1.1.1.100
   10-methyl-3-oxo-dodecanoyl-ACP + H+ + NADPH ⇌ 10-methyl-3-hydroxy-dodecanoyl-ACP + NADP+  (cytoplasm)
   Genes: g.1972.peg.805 or g.1972.peg.1186
   MetaNetX MNXR27646

59. 10-methyl-3-hydroxy-dodecanoyl-ACP hydro-lyase (3HAD10M12), EC 4.2.1.59
   10-methyl-3-hydroxy-dodecanoyl-ACP → 10-methyl-trans-dodec-2-enoyl-ACP + H2O  (cytoplasm)
   MetaNetX MNXR27647

60. 10-methyl-trans-dodec-2-enoyl-ACPNAD+ oxidoreductase (A-specific) (EAR10M12x), EC 1.3.1.9
   10-methyl-trans-dodec-2-enoyl-ACP + H+ + NADH → 10-methyl-dodecanoyl-ACP + NAD+  (cytoplasm)
   MetaNetX MNXR27710

61. 10-methyl-dodecanoyl-ACPmalonyl-[acyl-carrier-protein] C-acyltransferase (decarboxylating) (3OAS10M12), EC 2.3.1.41
   10-methyl-dodecanoyl-ACP + H+ + Malonyl-[acyl-carrier protein] → 12-methyl-3-oxo-tetra-decanoyl-ACP + acyl carrier protein + CO2  (cytoplasm)
   Genes: g.1972.peg.1191 and g.1972.peg.79
   MetaNetX MNXR47558

62. 12-methyl-3-oxo-tetra-decanoyl-ACPNADP+ oxidoreductase (3OAR12M14), EC 1.1.1.100
   12-methyl-3-oxo-tetra-decanoyl-ACP + H+ + NADPH ⇌ 12-methyl-3-hydroxy-tetra-decanoyl-ACP + NADP+  (cytoplasm)
   Genes: g.1972.peg.805 or g.1972.peg.1186
   MetaNetX MNXR27650

63. 12-methyl-3-hydroxy-tetra-decanoyl-ACP hydro-lyase (3HAD12M14), EC 4.2.1.59
   12-methyl-3-hydroxy-tetra-decanoyl-ACP → 12-methyl-trans-tetra-dec-2-enoyl-ACP + H2O  (cytoplasm)
   MetaNetX MNXR27651

64. 12-methyl-trans-tetra-dec-2-enoyl-ACPNAD+ oxidoreductase (A-specific) (EAR12M14x), EC 1.3.1.9
   12-methyl-trans-tetra-dec-2-enoyl-ACP + H+ + NADH → 12-methyl-tetra-decanoyl-ACP + NAD+  (cytoplasm)
   MetaNetX MNXR27711

65. 12-methyl-tetra-decanoyl-ACPmalonyl-[acyl-carrier-protein] C-acyltransferase (decarboxylating) (3OAS12M14), EC 2.3.1.41
   12-methyl-tetra-decanoyl-ACP + H+ + Malonyl-[acyl-carrier protein] → 14-methyl-3-oxo-hexa-decanoyl-ACP + acyl carrier protein + CO2  (cytoplasm)
   Genes: g.1972.peg.79 and g.1972.peg.1191
   MetaNetX MNXR47559

66. 14-methyl-3-oxo-hexa-decanoyl-ACPNADP+ oxidoreductase (3OAR14M16), EC 1.1.1.100
   14-methyl-3-oxo-hexa-decanoyl-ACP + H+ + NADPH ⇌ 14-methyl-3-hydroxy-hexa-decanoyl-ACP + NADP+  (cytoplasm)
   Genes: g.1972.peg.805 or g.1972.peg.1186
   MetaNetX MNXR27654

67. 14-methyl-3-hydroxy-hexa-decanoyl-ACP hydro-lyase (3HAD14M16), EC 4.2.1.59
   14-methyl-3-hydroxy-hexa-decanoyl-ACP → 14-methyl-trans-hexa-dec-2-enoyl-ACP + H2O  (cytoplasm)
   MetaNetX MNXR27655

68. 14-methyl-trans-hexa-dec-2-enoyl-ACPNAD+ oxidoreductase (A-specific) (EAR14M16x), EC 1.3.1.9
   14-methyl-trans-hexa-dec-2-enoyl-ACP + H+ + NADH → 14-methyl-hexa-decanoyl-ACP + NAD+  (cytoplasm)
   MetaNetX MNXR27712

69. 4-methyl-pentanoyl-ACPmalonyl-[acyl-carrier-protein] C-acyltransferase (decarboxylating) (3OAS4M5), EC 2.3.1.41
   4-methyl-pentanoyl-ACP + H+ + Malonyl-[acyl-carrier protein] → 6-methyl-3-oxo-heptanoyl-ACP + acyl carrier protein + CO2  (cytoplasm)
   Genes: g.1972.peg.79 and g.1972.peg.1191
   MetaNetX MNXR47569

70. 6-methyl-3-oxo-heptanoyl-ACPNADP+ oxidoreductase (3OAR6M7), EC 1.1.1.100
   6-methyl-3-oxo-heptanoyl-ACP + H+ + NADPH ⇌ 6-methyl-3-hydroxy-heptanoyl-ACP + NADP+  (cytoplasm)
   Genes: g.1972.peg.805 or g.1972.peg.1186
   MetaNetX MNXR27688

71. 3-oxoacyl-[acyl-carrier-protein] synthase (n-C6:0) (3OAS60), EC 2.3.1.41
   Butyryl-ACP (n-C4:0ACP) + H+ + Malonyl-[acyl-carrier protein] → 3-Oxohexanoyl-[acyl-carrier protein] + acyl carrier protein + CO2  (cytoplasm)
   Genes: g.1972.peg.1191 and g.1972.peg.79
   MetaNetX MNXR81385

72. 3-oxoacyl-[acyl-carrier-protein] reductase (n-C6:0) (3OAR60), EC 1.1.1.100
   3-Oxohexanoyl-[acyl-carrier protein] + H+ + NADPH ⇌ (R)-3-Hydroxyhexanoyl-[acyl-carrier protein] + NADP+  (cytoplasm)
   Genes: g.1972.peg.1186 or g.1972.peg.805
   MetaNetX MNXR68190

73. 6-methyl-heptanoyl-ACPmalonyl-[acyl-carrier-protein] C-acyltransferase (decarboxylating) (3OAS6M7), EC 2.3.1.41
   6-methyl-heptanoyl-ACP + H+ + Malonyl-[acyl-carrier protein] → 8-methyl-3-oxo-nonanoyl-ACP + acyl carrier protein + CO2  (cytoplasm)
   Genes: g.1972.peg.1191 and g.1972.peg.79
   MetaNetX MNXR47570

74. 8-methyl-3-oxo-nonanoyl-ACPNADP+ oxidoreductase (3OAR8M9), EC 1.1.1.100
   8-methyl-3-oxo-nonanoyl-ACP + H+ + NADPH ⇌ 8-methyl-3-hydroxy-nonanoyl-ACP + NADP+  (cytoplasm)
   Genes: g.1972.peg.805 or g.1972.peg.1186
   MetaNetX MNXR27692

75. 3-oxoacyl-[acyl-carrier-protein] synthase (n-C8:0) (3OAS80), EC 2.3.1.41
   H+ + Hexanoyl-ACP (n-C6:0ACP) + Malonyl-[acyl-carrier protein] → 3-Oxooctanoyl-[acyl-carrier protein] + acyl carrier protein + CO2  (cytoplasm)
   Genes: g.1972.peg.1191 and g.1972.peg.79
   MetaNetX MNXR81386

76. 3-oxoacyl-[acyl-carrier-protein] reductase (n-C8:0) (3OAR80), EC 1.1.1.100
   3-Oxooctanoyl-[acyl-carrier protein] + H+ + NADPH ⇌ (R)-3-Hydroxyoctanoyl-[acyl-carrier protein] + NADP+  (cytoplasm)
   Genes: g.1972.peg.805 or g.1972.peg.1186
   MetaNetX MNXR68191

77. 8-methyl-nonanoyl-ACPmalonyl-[acyl-carrier-protein] C-acyltransferase (decarboxylating) (3OAS8M9), EC 2.3.1.41
   8-methyl-nonanoyl-ACP + H+ + Malonyl-[acyl-carrier protein] → 10-methyl-3-oxo-undecanoyl-ACP + acyl carrier protein + CO2  (cytoplasm)
   Genes: g.1972.peg.1191 and g.1972.peg.79
   MetaNetX MNXR47571

78. 10-methyl-3-oxo-undecanoyl-ACPNADP+ oxidoreductase (3OAR10M11), EC 1.1.1.100
   10-methyl-3-oxo-undecanoyl-ACP + H+ + NADPH ⇌ 10-methyl-3-hydroxy-undecanoyl-ACP + NADP+  (cytoplasm)
   Genes: g.1972.peg.805 or g.1972.peg.1186
   MetaNetX MNXR27696

79. enoyl-[acyl-carrier-protein] reductase (NADH) (n-C12:1) (EAR121x), EC 1.3.1.9
   H+ + NADH + trans-3-cis-5-dodecenoyl-[acyl-carrier protein] → cis-dodec-5-enoyl-[acyl-carrier protein] (n-C12:1) + NAD+  (cytoplasm)

80. 3-oxoacyl-[acyl-carrier-protein] synthase (n-C14:1) (3OAS141), EC 2.3.1.41
   cis-dodec-5-enoyl-[acyl-carrier protein] (n-C12:1) + H+ + Malonyl-[acyl-carrier protein] → 3-oxo-cis-myristol-7-eoyl-[acyl-carrier protein] + acyl carrier protein + CO2  (cytoplasm)

81. fatty-acid--CoA ligase (tetradecanoate) (FACOAL140)
   ATP + CoA + tetradecanoate (n-C14:0) ⇌ AMP + Diphosphate + Tetradecanoyl-CoA (n-C14:0CoA)  (cytoplasm)
   Genes: g.1972.peg.337
   MetaNetX MNXR99145

82. C160 Fatty Acid Activation (FACOAL160i), EC 6.2.1.3
   ATP + CoA + Hexadecanoate (n-C16:0) → AMP + Palmitoyl-CoA (n-C16:0CoA) + Diphosphate  (cytoplasm)
   Genes: g.1972.peg.337

83. Fatty-Acid- Coenzyme A Ligase (Hexadecenoate) (FACOAL161)
   ATP + CoA + Hexadecenoate (n-C16:1) ⇌ AMP + Hexadecenoyl-CoA (n-C16:1CoA) + Diphosphate  (cytoplasm)
   Genes: g.1972.peg.337
   MetaNetX MNXR99156

84. C180 Fatty Acid Activation (FACOAL180i), EC 6.2.1.3
   ATP + CoA + octadecanoate (n-C18:0) → AMP + Diphosphate + Stearoyl-CoA (n-C18:0CoA)  (cytoplasm)
   Genes: g.1972.peg.337

85. C181 Fatty Acid Activation (FACOAL181i), EC 6.2.1.3
   ATP + CoA + octadecenoate (n-C18:1) → AMP + Octadecenoyl-CoA (n-C18:1CoA) + Diphosphate  (cytoplasm)
   Genes: g.1972.peg.337

86. fatty-acid--CoA ligase (ANTEISO15) (FACOALAI15), EC 6.2.1.3
   ATP + CoA + Fatty acid (Anteiso-C15:0) ⇌ fa4coa,Anteiso-C15:0 CoA Anteisopentadecanoyl-CoA + AMP + Diphosphate  (cytoplasm)
   Genes: g.1972.peg.337
   MetaNetX MNXR27602

87. fatty-acid--CoA ligase (ANTEISO17) (FACOALAI17), EC 6.2.1.3
   ATP + CoA + Fatty acid (Anteiso-C17:0) ⇌ fa12coa,Anteiso-C17:0 CoA Anteisoheptadecanoyl-CoA + AMP + Diphosphate  (cytoplasm)
   Genes: g.1972.peg.337
   MetaNetX MNXR27605

88. fatty-acid--CoA ligase (ISO14) (FACOALI14), EC 6.2.1.3
   ATP + CoA + Fatty acid (Iso-C14:0) ⇌ AMP + fa1coa,Iso-C14:0 CoA Isotetradecanoyl-CoA + Diphosphate  (cytoplasm)
   Genes: g.1972.peg.337
   MetaNetX MNXR27601

89. fatty-acid--CoA ligase (ISO15) (FACOALI15), EC 6.2.1.3
   ATP + CoA + Fatty acid (Iso-C15:0) ⇌ AMP + fa3coa,Iso-C15:0 CoA Isopentadecanoyl-CoA + Diphosphate  (cytoplasm)
   Genes: g.1972.peg.337
   MetaNetX MNXR27603

90. fatty-acid--CoA ligase (ISO16) (FACOALI16), EC 6.2.1.3
   ATP + CoA + Fatty acid (iso-C16:0) ⇌ AMP + fa6coa,Iso-C16:0 CoA Isohexadecanoyl-CoA + Diphosphate  (cytoplasm)
   Genes: g.1972.peg.337
   MetaNetX MNXR27604

91. fatty-acid--CoA ligase (ISO17) (FACOALI17), EC 6.2.1.3
   ATP + CoA + Fatty acid (Iso-C17:0) ⇌ AMP + fa11coa, Iso-C17:0 CoA Isoheptadecanoyl-CoA + Diphosphate  (cytoplasm)
   Genes: g.1972.peg.337
   MetaNetX MNXR27606

92. beta-ketoacyl-ACP synthase (KAS14), EC 2.3.1.41
   Acetyl-ACP + H+ + Malonyl-[acyl-carrier protein] → acyl carrier protein + Acetoacetyl-ACP + CO2  (cytoplasm)
   Genes: g.1972.peg.79 and g.1972.peg.1191
   MetaNetX MNXR83172

93. 3-oxoacyl-[acyl-carrier-protein] reductase (n-C4:0) (3OAR40), EC 1.1.1.100
   Acetoacetyl-ACP + H+ + NADPH ⇌ (3R)-3-Hydroxyacyl-[acyl-carrier protein] + NADP+  (cytoplasm)
   Genes: g.1972.peg.1186 or g.1972.peg.805
   MetaNetX MNXR74285